Valine, leucine and isoleucine degradation - Streptomyces phytohabitans
KEGG pathway spih00280
Organism: Streptomyces phytohabitans (Prokaryotes > Bacteria > Actinomycetota > Streptomyces)
Genes are placed on KEGG's reference pathway by orthology. The organism may not use every step.
Only part of this genome's gene assignments is listed here.
Class: Metabolism > Amino acid metabolism

## Propanoyl-CoA metabolism, propanoyl-CoA => succinyl-CoA (module M00741, partly present)
1. Propanoyl-CoA => (S)-Methylmalonyl-CoA. Reaction R01859.
2. (S)-Methylmalonyl-CoA <=> (R)-Methylmalonyl-CoA. (R)-Methylmalonyl-CoA <=> (S)-Methylmalonyl-CoA (R02765, EC 5.1.99.1). Catalysed by methylmalonyl-CoA/ethylmalonyl-CoA epimerase: mce (ABXR15_06890).
3. (R)-Methylmalonyl-CoA <=> Succinyl-CoA (R00833, EC 5.4.99.2). Catalysed by methylmalonyl-CoA mutase: mutA (ABXR15_02350), scpA (ABXR15_02355).

## Further reactions
- 4-Methyl-2-oxopentanoate + Thiamin diphosphate => 3-Methyl-1-hydroxybutyl-ThPP. 4-Methyl-2-oxopentanoate + Thiamin diphosphate <=> 3-Methyl-1-hydroxybutyl-ThPP + CO2 (R07601, EC 1.2.4.4). Catalysed by 2-oxoisovalerate dehydrogenase E1 component subunit alpha: pdhA (ABXR15_13735).
- 3-Methyl-1-hydroxybutyl-ThPP + Enzyme N6-(lipoyl)lysine <=> [Dihydrolipoyllysine-residue (2-methylpropanoyl)transferase] S-(3-methylbutanoyl)dihydrolipoyllysine + Thiamin diphosphate (R07602, EC 1.2.4.4). Catalysed by 2-oxoisovalerate dehydrogenase E1 component subunit alpha: pdhA.
- Enzyme N6-(dihydrolipoyl)lysine => Enzyme N6-(lipoyl)lysine. Enzyme N6-(dihydrolipoyl)lysine + NAD+ <=> Enzyme N6-(lipoyl)lysine + NADH + H+ (R07618, EC 1.8.1.4). Catalysed by dihydrolipoyl dehydrogenase: lpdA (ABXR15_21385).
- 3-Methylcrotonyl-CoA => 3-Methylglutaconyl-CoA. ATP + 3-Methylcrotonyl-CoA + HCO3- <=> ADP + Orthophosphate + 3-Methylglutaconyl-CoA (R04138, EC 6.4.1.4). Catalysed by 3-methylcrotonyl-CoA carboxylase beta subunit: ABXR15_18165.
- 3-Methyl-2-oxobutanoic acid + Thiamin diphosphate => 2-Methyl-1-hydroxypropyl-ThPP. 3-Methyl-2-oxobutanoic acid + Thiamin diphosphate <=> 2-Methyl-1-hydroxypropyl-ThPP + CO2 (R07599, EC 1.2.4.4). Catalysed by 2-oxoisovalerate dehydrogenase E1 component subunit alpha: pdhA.
- 2-Methyl-1-hydroxypropyl-ThPP + Enzyme N6-(lipoyl)lysine <=> [Dihydrolipoyllysine-residue (2-methylpropanoyl)transferase] S-(2-methylpropanoyl)dihydrolipoyllysine + Thiamin diphosphate (R07600, EC 1.2.4.4). Catalysed by 2-oxoisovalerate dehydrogenase E1 component subunit alpha: pdhA.
- (S)-3-Methyl-2-oxopentanoic acid + Thiamin diphosphate => 2-Methyl-1-hydroxybutyl-ThPP. (S)-3-Methyl-2-oxopentanoic acid + Thiamin diphosphate <=> 2-Methyl-1-hydroxybutyl-ThPP + CO2 (R07603, EC 1.2.4.4). Catalysed by 2-oxoisovalerate dehydrogenase E1 component subunit alpha: pdhA.
- Enzyme N6-(lipoyl)lysine + 2-Methyl-1-hydroxybutyl-ThPP => [Dihydrolipoyllysine-residue (2-methylpropanoyl)transferase] S-(2-methylbutanoyl)dihydrolipoyllysine + Thiamin diphosphate. 2-Methyl-1-hydroxybutyl-ThPP + Enzyme N6-(lipoyl)lysine <=> [Dihydrolipoyllysine-residue (2-methylpropanoyl)transferase] S-(2-methylbutanoyl)dihydrolipoyllysine + Thiamin diphosphate (R07604, EC 1.2.4.4). Catalysed by 2-oxoisovalerate dehydrogenase E1 component subunit alpha: pdhA.
- 2-Methylbut-2-enoyl-CoA => (2S,3S)-3-Hydroxy-2-methylbutanoyl-CoA. (2S,3S)-3-Hydroxy-2-methylbutanoyl-CoA <=> 2-Methylbut-2-enoyl-CoA + H2O (R04204, EC 4.2.1.17). Catalysed by enoyl-CoA hydratase: ABXR15_06625; 3-hydroxyacyl-CoA dehydrogenase / enoyl-CoA hydratase / 3-hydroxybutyryl-CoA epimerase: ABXR15_02135.
- (2S,3S)-3-Hydroxy-2-methylbutanoyl-CoA <=> 2-Methylacetoacetyl-CoA. (2S,3S)-3-Hydroxy-2-methylbutanoyl-CoA + NAD+ <=> 2-Methylacetoacetyl-CoA + NADH + H+ (R04203, EC 1.1.1.35). Catalysed by 3-hydroxyacyl-CoA dehydrogenase / enoyl-CoA hydratase / 3-hydroxybutyryl-CoA epimerase: ABXR15_02135.
- Acetyl-CoA <=> Acetoacetyl-CoA. 2 Acetyl-CoA <=> CoA + Acetoacetyl-CoA (R00238, EC 2.3.1.9). Catalysed by acetyl-CoA C-acetyltransferase: ABXR15_02140.
- 2-Methylprop-2-enoyl-CoA => (S)-3-Hydroxyisobutyryl-CoA. 2-Methylprop-2-enoyl-CoA + H2O <=> (S)-3-Hydroxyisobutyryl-CoA (R04224, EC 4.2.1.17). Catalysed by enoyl-CoA hydratase: ABXR15_06625; 3-hydroxyacyl-CoA dehydrogenase / enoyl-CoA hydratase / 3-hydroxybutyryl-CoA epimerase: ABXR15_02135.
- 3-Methylcrotonyl-CoA <=> 3-Hydroxyisovaleryl-CoA. 3-Hydroxyisovaleryl-CoA <=> 3-Methylcrotonyl-CoA + H2O (R04137, EC 4.2.1.17). Catalysed by enoyl-CoA hydratase: ABXR15_06625; 3-hydroxyacyl-CoA dehydrogenase / enoyl-CoA hydratase / 3-hydroxybutyryl-CoA epimerase: ABXR15_02135.
- L-3-Aminoisobutanoate <=> (S)-Methylmalonate semialdehyde. L-3-Aminoisobutanoate + 2-Oxoglutarate <=> (S)-Methylmalonate semialdehyde + L-Glutamate (R04188, EC 2.6.1.22). Catalysed by 4-aminobutyrate aminotransferase / (S)-3-amino-2-methylpropionate transaminase / 5-aminovalerate transaminase: gabT (ABXR15_05780).
